EMBL GEMs Mucilaginibacter pineti 47C3B: Glycine and Serine Metabolism
Organism: Mucilaginibacter pineti 47C3B
9 reactions and 12 genes.
The model file names no subsystems; reactions are grouped by the subsystem or pathway that their identifiers have in BiGG, VMH, KEGG or MetaCyc, so a group may be only a fragment of its pathway.

1. D-serine dehydrogenase (DSERDHr)
   NADP+ + D-Serine <-> 2-Aminomalonate semialdehyde + H+ + NADPH  (cytosol)
   Genes: WP_091145681.1

2. L-serine dehydrogenase (LSERDHr), EC 1.1.1.276
   NADP+ + L-Serine <-> 2-Aminomalonate semialdehyde + H+ + NADPH  (cytosol)
   Genes: WP_091145681.1 or WP_091152447.1

3. Glycine hydroxymethyltransferase, reversible (GHMT2r), EC 2.1.2.1
   L-Serine + 5,6,7,8-Tetrahydrofolate <-> Glycine + H2O + 5,10-Methylenetetrahydrofolate  (cytosol)
   Genes: WP_091154690.1

4. Glycine C-acetyltransferase (GLYAT), EC 2.3.1.37
   Acetyl-CoA + Glycine <-> L-2-Amino-3-oxobutanoate + CoA  (cytosol)
   Genes: WP_091150460.1 or WP_091152724.1

5. Glycerate kinase (GLYCK2), EC 2.7.1.31
   ATP + (R)-Glycerate -> D-Glycerate 2-phosphate + ADP + H+  (cytosol)

6. Phosphoglycerate dehydrogenase (PGCD), EC 1.1.1.95
   3-Phospho-D-glycerate + NAD+ -> 3-Phosphohydroxypyruvate + H+ + NADH  (cytosol)
   Genes: WP_091145007.1 or WP_091148930.1 or WP_091150551.1 or WP_091151837.1

7. Phosphoserine transaminase (PSERT), EC 2.6.1.52
   3-Phosphohydroxypyruvate + L-Glutamate -> 2-Oxoglutarate + O-Phospho-L-serine  (cytosol)
   Genes: WP_091143580.1

8. L-serine deaminase (SERD_L), EC 4.3.1.19
   L-Serine -> Ammonium + Pyruvate  (cytosol)
   Genes: WP_091154885.1

9. L-threonine dehydrogenase (THRD), EC 1.1.1.103
   NAD+ + L-Threonine -> L-2-Amino-3-oxobutanoate + H+ + NADH  (cytosol)
   Genes: WP_091149556.1